A KEGG organism pathway
Organism: Providencia hangzhouensis (Prokaryotes > Bacteria > Enterobacteria > Providencia)
Derived from the reference map by orthology, which does not show that the pathway is active here.

Interactions and regulation (reference wiring, genes placed by orthology)
* cheA activates cheY and PZ638_13400 [cheB] by phosphorylation.
* PZ638_13400 [cheB] activates and inhibits PZ638_17135 [mcp] group (PZ638_17135 [mcp], PZ638_09280 [tsr], PZ638_13415 [tsr], PZ638_04545 [tar], PZ638_13410 [tap]) and PZ638_16295 [aer] by demethylation.
* PZ638_16295 [aer] activates the complex of cheW + cheA.
* PZ638_17135 [mcp] group activates the complex of cheW + cheA.
* cheY acts indirectly on the complex of fliN + fliM + fliG.
* The complex of fliN + fliM + fliG acts indirectly on the complex of motA + motB.
* PZ638_13405 [cheR] activates and inhibits PZ638_17135 [mcp] group and PZ638_16295 [aer] by methylation.
* PZ638_13390 [cheZ] inhibits cheY by dephosphorylation.
* fliN inhibits cheY by dephosphorylation.
* D-Ribose activates rbsB/PZ638_04150 [rbsB].
* Dipeptide activates PZ638_01325 [dppA].
* PZ638_01325 [dppA] activates PZ638_13410 [tap].
* PZ638_13410 [tap] activates the complex of cheW + cheA.
* Serine activates PZ638_09280 [tsr]/PZ638_13415 [tsr].
* PZ638_09280 [tsr]/PZ638_13415 [tsr] activates the complex of cheW + cheA.
* L-Aspartate activates PZ638_04545 [tar].
* PZ638_04545 [tar] activates the complex of cheW + cheA.

Genes
* PZ638_17135: methyl-accepting chemotaxis protein [K03406]
* PZ638_09280: methyl-accepting chemotaxis protein [K05874]
* PZ638_13415: methyl-accepting chemotaxis protein [K05874]
* PZ638_04545: methyl-accepting chemotaxis protein [K05875]
* PZ638_13410: methyl-accepting chemotaxis protein [K05877]
* PZ638_16295: methyl-accepting chemotaxis protein [K03776]
* rbsB (PZ638_00265): ribose ABC transporter substrate-binding protein RbsB [K10439]
* PZ638_04150: ABC transporter substrate-binding protein [K10439]
* PZ638_01325: ABC transporter substrate-binding protein [K12368]
* cheA (PZ638_13425): chemotaxis protein CheA [K03407; EC 2.7.13.3]
* cheW (PZ638_13420): chemotaxis protein CheW [K03408]
* cheY (PZ638_13395): chemotaxis response regulator CheY [K03413]
* PZ638_13390: protein phosphatase CheZ [K03414]
* PZ638_13400: chemotaxis response regulator protein-glutamate methylesterase [K03412; EC 3.1.1.61, 3.5.1.44]
* PZ638_13405: CheR family methyltransferase [K00575; EC 2.1.1.80]
* fliG (PZ638_13220): flagellar motor switch protein FliG [K02410]
* fliM (PZ638_13250): flagellar motor switch protein FliM [K02416]
* fliN (PZ638_13255): flagellar motor switch protein FliN [K02417]
* motA (PZ638_13435): flagellar motor stator protein MotA [K02556]
* motB (PZ638_13430): flagellar motor protein MotB [K02557]

This pathway is Bacterial chemotaxis - Providencia hangzhouensis.
KEGG pathway phag02030
Class: Cellular Processes > Cell motility

Chemotaxis is the process by which cells sense chemical gradients in their environment and then move towards more favorable conditions. In chemotaxis, events at the receptors control autophosphorylation of the CheA histidine kinase, and the phosphohistidine is the substrate for the response regulator CheY, which catalyzes the transfer of the phosphoryl group to a conserved aspartate. The resulting CheY-P can interact with the switch mechanism in the motor. This interaction causes a change in behavior, such as in direction or speed of rotation of flagella.
